Organism: Armillaria gallica. Proteins placed by automatic annotation (unreviewed entries).

Sub-pathway: L-histidine from 5-phospho-alpha-D-ribose 1-diphosphate
Step 1 of 9: ATP phosphoribosyltransferase (EC 2.4.2.17). Genes: ARMGADRAFT_1003007 (A0A2H3CZ32), ARMGADRAFT_963445 (A0A2H3DWD0)
  1-(5-phospho-beta-D-ribosyl)-ATP + diphosphate = 5-phospho-alpha-D-ribose 1-diphosphate + ATP [RHEA:18473]
Step 3 of 9: phosphoribosyl-AMP cyclohydrolase (EC 3.5.4.19); phosphoribosyl-ATP diphosphatase (EC 3.6.1.31); histidinol dehydrogenase (EC 1.1.1.23). Genes: ARMGADRAFT_1005816 (A0A2H3E4V1)
  1-(5-phospho-beta-D-ribosyl)-5'-AMP + H2O = 1-(5-phospho-beta-D-ribosyl)-5-[(5-phospho-beta-D-ribosylamino)methylideneamino]imidazole-4-carboxamide [RHEA:20049]
  1-(5-phospho-beta-D-ribosyl)-ATP + H2O = 1-(5-phospho-beta-D-ribosyl)-5'-AMP + diphosphate + H(+) [RHEA:22828]
  L-histidinol + 2 NAD(+) + H2O = L-histidine + 2 NADH + 3 H(+) [RHEA:20641]
Step 4 of 9: 1-(5-phosphoribosyl)-5-[(5-phosphoribosylamino)methylideneamino]imidazole-4-carboxamide isomerase (EC 5.3.1.16). Genes: ARMGADRAFT_260115 (A0A2H3E873)
  1-(5-phospho-beta-D-ribosyl)-5-[(5-phospho-beta-D-ribosylamino)methylideneamino]imidazole-4-carboxamide = 5-[(5-phospho-1-deoxy-D-ribulos-1-ylimino)methylamino]-1-(5-phospho-beta-D-ribosyl)imidazole-4-carboxamide [RHEA:15469]
Step 5 of 9: imidazole glycerol-phosphate synthase (EC 4.3.2.10); glutaminase (EC 3.5.1.2). Genes: ARMGADRAFT_1025028 (A0A2H3ER09)
  5-[(5-phospho-1-deoxy-D-ribulos-1-ylimino)methylamino]-1-(5-phospho-beta-D-ribosyl)imidazole-4-carboxamide + L-glutamine = D-erythro-1-(imidazol-4-yl)glycerol 3-phosphate + 5-amino-1-(5-phospho-beta-D-ribosyl)imidazole-4-carboxamide + L-glutamate + H(+) [RHEA:24793]
  L-glutamine + H2O = L-glutamate + NH4(+) [RHEA:15889]
Step 6 of 9: imidazoleglycerol-phosphate dehydratase (EC 4.2.1.19). Genes: ARMGADRAFT_1003097 (A0A2H3CGI8)
  D-erythro-1-(imidazol-4-yl)glycerol 3-phosphate = 3-(imidazol-4-yl)-2-oxopropyl phosphate + H2O [RHEA:11040]
Step 8 of 9: histidinol-phosphatase (EC 3.1.3.15). Genes: ARMGADRAFT_1003943 (A0A2H3EUJ4)
  L-histidinol phosphate + H2O = L-histidinol + phosphate [RHEA:14465]

Pathway: L-histidine biosynthesis (amino-acid biosynthesis) in Armillaria gallica.
